One subsystem of AGORA2 Staphylococcus pasteuri BAB3, a genome-scale metabolic model of Staphylococcus pasteuri BAB3, version 2.01: 152 reactions and 109 genes (part 1 of 2).

1. meso-2,6-Diaminoheptanedioate transport via proton symport, reversible
   meso-2,6-Diaminoheptanedioate [extracellular space] + H+ [extracellular space] ⇌ meso-2,6-Diaminoheptanedioate [cytosol] + H+ [cytosol]

2. N-Acetyl-D-glucosamine transport via PEP:Pyr PTS, EC 2.7.1.69
   N-acetyl-D-glucosamine [extracellular space] + Phosphoenolpyruvate [cytosol] → N-acetyl-D-glucosamine 6-phosphate(2-) [cytosol] + Pyruvate [cytosol]
   Genes: Staphylococcus_pasteuri_BAB3__.RAST.CDS.694 and Staphylococcus_pasteuri_BAB3__.RAST.CDS.1301 and unknown gene and Staphylococcus_pasteuri_BAB3__.RAST.CDS.1301
   MetaNetX MNXR81468

3. R acetoin diffusion
   (R)-Acetoin [extracellular space] ⇌ (R)-Acetoin [cytosol]

4. acetate transporter
   Acetate [extracellular space] ⇌ Acetate [cytosol]

5. Adenosine Transport Cnt3
   Adenosine [extracellular space] + H+ [extracellular space] ⇌ Adenosine [cytosol] + H+ [cytosol]
   Genes: Staphylococcus_pasteuri_BAB3__.RAST.CDS.155
   MetaNetX MNXR491

6. 2-oxoglutarate reversible transport via symport
   2-Oxoglutarate [extracellular space] + H+ [extracellular space] ⇌ 2-Oxoglutarate [cytosol] + H+ [cytosol]
   Genes: Staphylococcus_pasteuri_BAB3__.RAST.CDS.2058 or Staphylococcus_pasteuri_BAB3__.RAST.CDS.188
   MetaNetX MNXR599

7. L-alanyl-L-aspartate transport via ABC system
   L-alanyl-L-aspartate [extracellular space] + ATP [cytosol] + H2O [cytosol] → ADP [cytosol] + L-alanyl-L-aspartate [cytosol] + H+ [cytosol] + phosphate [cytosol]
   Genes: (Staphylococcus_pasteuri_BAB3__.RAST.CDS.608 or Staphylococcus_pasteuri_BAB3__.RAST.CDS.2113) or Staphylococcus_pasteuri_BAB3__.RAST.CDS.606 or Staphylococcus_pasteuri_BAB3__.RAST.CDS.607 or Staphylococcus_pasteuri_BAB3__.RAST.CDS.2127 or (Staphylococcus_pasteuri_BAB3__.RAST.CDS.2498 or Staphylococcus_pasteuri_BAB3__.RAST.CDS.1404 or Staphylococcus_pasteuri_BAB3__.RAST.CDS.609)
   MetaNetX MNXR66728

8. L-alanyl-L-glutamine transport via ABC system
   L-alanyl-L-glutamine [extracellular space] + ATP [cytosol] + H2O [cytosol] → ADP [cytosol] + L-alanyl-L-glutamine [cytosol] + H+ [cytosol] + phosphate [cytosol]
   Genes: (Staphylococcus_pasteuri_BAB3__.RAST.CDS.2113 or Staphylococcus_pasteuri_BAB3__.RAST.CDS.608) or Staphylococcus_pasteuri_BAB3__.RAST.CDS.606 or Staphylococcus_pasteuri_BAB3__.RAST.CDS.607 or Staphylococcus_pasteuri_BAB3__.RAST.CDS.2127 or (Staphylococcus_pasteuri_BAB3__.RAST.CDS.2498 or Staphylococcus_pasteuri_BAB3__.RAST.CDS.1404 or Staphylococcus_pasteuri_BAB3__.RAST.CDS.609)
   MetaNetX MNXR66733

9. L-alanyl-L-glutamate transport via ABC system
   L-alanyl-L-glutamate [extracellular space] + ATP [cytosol] + H2O [cytosol] → ADP [cytosol] + L-alanyl-L-glutamate [cytosol] + H+ [cytosol] + phosphate [cytosol]
   Genes: (Staphylococcus_pasteuri_BAB3__.RAST.CDS.608 or Staphylococcus_pasteuri_BAB3__.RAST.CDS.2113) or Staphylococcus_pasteuri_BAB3__.RAST.CDS.606 or Staphylococcus_pasteuri_BAB3__.RAST.CDS.607 or Staphylococcus_pasteuri_BAB3__.RAST.CDS.2127 or (Staphylococcus_pasteuri_BAB3__.RAST.CDS.1404 or Staphylococcus_pasteuri_BAB3__.RAST.CDS.2498 or Staphylococcus_pasteuri_BAB3__.RAST.CDS.609)
   MetaNetX MNXR27782

10. L-alanylglycine transport via ABC system
   L-alanylglycine [extracellular space] + ATP [cytosol] + H2O [cytosol] → ADP [cytosol] + L-alanylglycine [cytosol] + H+ [cytosol] + phosphate [cytosol]
   Genes: (Staphylococcus_pasteuri_BAB3__.RAST.CDS.608 or Staphylococcus_pasteuri_BAB3__.RAST.CDS.2113) or Staphylococcus_pasteuri_BAB3__.RAST.CDS.606 or Staphylococcus_pasteuri_BAB3__.RAST.CDS.607 or Staphylococcus_pasteuri_BAB3__.RAST.CDS.2127 or (Staphylococcus_pasteuri_BAB3__.RAST.CDS.609 or Staphylococcus_pasteuri_BAB3__.RAST.CDS.2498 or Staphylococcus_pasteuri_BAB3__.RAST.CDS.1404)
   MetaNetX MNXR66734

11. L-alanyl-L-histidine transport via ABC system
   L-alanyl-L-histidine [extracellular space] + ATP [cytosol] + H2O [cytosol] → ADP [cytosol] + L-alanyl-L-histidine [cytosol] + H+ [cytosol] + phosphate [cytosol]
   Genes: (Staphylococcus_pasteuri_BAB3__.RAST.CDS.2113 or Staphylococcus_pasteuri_BAB3__.RAST.CDS.608) or Staphylococcus_pasteuri_BAB3__.RAST.CDS.606 or Staphylococcus_pasteuri_BAB3__.RAST.CDS.607 or Staphylococcus_pasteuri_BAB3__.RAST.CDS.2127 or (Staphylococcus_pasteuri_BAB3__.RAST.CDS.2498 or Staphylococcus_pasteuri_BAB3__.RAST.CDS.1404 or Staphylococcus_pasteuri_BAB3__.RAST.CDS.609)
   MetaNetX MNXR66735

12. L-alanyl-L-leucine transport via ABC system
   L-alanyl-L-leucine [extracellular space] + ATP [cytosol] + H2O [cytosol] → ADP [cytosol] + L-alanyl-L-leucine [cytosol] + H+ [cytosol] + phosphate [cytosol]
   Genes: (Staphylococcus_pasteuri_BAB3__.RAST.CDS.2113 or Staphylococcus_pasteuri_BAB3__.RAST.CDS.608) or Staphylococcus_pasteuri_BAB3__.RAST.CDS.606 or Staphylococcus_pasteuri_BAB3__.RAST.CDS.607 or Staphylococcus_pasteuri_BAB3__.RAST.CDS.2127 or (Staphylococcus_pasteuri_BAB3__.RAST.CDS.1404 or Staphylococcus_pasteuri_BAB3__.RAST.CDS.2498 or Staphylococcus_pasteuri_BAB3__.RAST.CDS.609)
   MetaNetX MNXR66736

13. L-alanyl-L-threonine transport via ABC system
   L-alanyl-L-threonine [extracellular space] + ATP [cytosol] + H2O [cytosol] → ADP [cytosol] + L-alanyl-L-threonine [cytosol] + H+ [cytosol] + phosphate [cytosol]
   Genes: (Staphylococcus_pasteuri_BAB3__.RAST.CDS.2113 or Staphylococcus_pasteuri_BAB3__.RAST.CDS.608) or Staphylococcus_pasteuri_BAB3__.RAST.CDS.606 or Staphylococcus_pasteuri_BAB3__.RAST.CDS.607 or Staphylococcus_pasteuri_BAB3__.RAST.CDS.2127 or (Staphylococcus_pasteuri_BAB3__.RAST.CDS.2498 or Staphylococcus_pasteuri_BAB3__.RAST.CDS.1404 or Staphylococcus_pasteuri_BAB3__.RAST.CDS.609)
   MetaNetX MNXR79909

14. L-alanine transport in via proton symport
   L-alanine [extracellular space] + H+ [extracellular space] → L-alanine [cytosol] + H+ [cytosol]
   Genes: Staphylococcus_pasteuri_BAB3__.RAST.CDS.952

15. Alanine-Sodium symporter
   L-alanine [extracellular space] + Sodium [extracellular space] ⇌ L-alanine [cytosol] + Sodium [cytosol]
   Genes: Staphylococcus_pasteuri_BAB3__.RAST.CDS.628
   MetaNetX MNXR637

16. arbutin transport via PEP:Pyr PTS
   Arbutin [extracellular space] + Phosphoenolpyruvate [cytosol] → Arbutin 6-phosphate [cytosol] + Pyruvate [cytosol]
   Genes: unknown genes and Staphylococcus_pasteuri_BAB3__.RAST.CDS.694 and unknown genes
   MetaNetX MNXR27756

17. arsenobetaine transport in via ABC system
   Arsenobetaine [extracellular space] + ATP [cytosol] + H2O [cytosol] → ADP [cytosol] + Arsenobetaine [cytosol] + H+ [cytosol] + phosphate [cytosol]
   Genes: unknown genes and Staphylococcus_pasteuri_BAB3__.RAST.CDS.430
   MetaNetX MNXR79898

18. arsenobetaine transport in via proton symport
   Arsenobetaine [extracellular space] + H+ [extracellular space] ⇌ Arsenobetaine [cytosol] + H+ [cytosol]
   Genes: Staphylococcus_pasteuri_BAB3__.RAST.CDS.945
   MetaNetX MNXR79899

19. L-asparagine reversible transport via proton symport
   L-asparagine [extracellular space] + H+ [extracellular space] ⇌ L-asparagine [cytosol] + H+ [cytosol]
   MetaNetX MNXR849

20. arsenite transport via diffusion
   arsenite [extracellular space] ⇌ arsenite [cytosol]
   Genes: Staphylococcus_pasteuri_BAB3__.RAST.CDS.1736 or Staphylococcus_pasteuri_BAB3__.RAST.CDS.143
   MetaNetX MNXR854

21. Arsenate transport via permease
   arsenate [extracellular space] ⇌ arsenate [cytosol]
   Genes: Staphylococcus_pasteuri_BAB3__.RAST.CDS.143 or Staphylococcus_pasteuri_BAB3__.RAST.CDS.1736
   MetaNetX MNXR66725

22. L-aspartate reversible transport via proton symport
   L-aspartate [extracellular space] + H+ [extracellular space] ⇌ L-aspartate [cytosol] + H+ [cytosol]
   Genes: Staphylococcus_pasteuri_BAB3__.RAST.CDS.1807
   MetaNetX MNXR873

23. Transport of (R)-3-hydroxybutanoate [extraorganism-cytosol](passive)
   (R)-3-hydroxybutyrate [extracellular space] ⇌ (R)-3-hydroxybutyrate [cytosol]
   Genes: Staphylococcus_pasteuri_BAB3__.RAST.CDS.1819
   MetaNetX MNXR29431

24. Biotin transport via ABC system
   ATP [cytosol] + Biotin [extracellular space] + H2O [cytosol] → ADP [cytosol] + Biotin [cytosol] + H+ [cytosol] + phosphate [cytosol]
   Genes: Staphylococcus_pasteuri_BAB3__.RAST.CDS.1937
   MetaNetX MNXR27598

25. Benzamide transport via proton symport
   Benzamide [extracellular space] + H+ [extracellular space] ⇌ Benzamide [cytosol] + H+ [cytosol]

26. beta-glucuronidase reaction product export Benzoate
   benzoate [cytosol] → benzoate [extracellular space]

27. Calcium transport via proton antiport, irreversible
   calcium(2+) [extracellular space] + H+ [cytosol] → calcium(2+) [cytosol] + H+ [extracellular space]
   MetaNetX MNXR1036

28. cadmium transport out via ABC system, EC 3.6.3.3, 3.6.3.46
   ATP [cytosol] + Cadmium [cytosol] + H2O [cytosol] → ADP [cytosol] + Cadmium [extracellular space] + H+ [cytosol] + phosphate [cytosol]
   Genes: Staphylococcus_pasteuri_BAB3__.RAST.CDS.106 or Staphylococcus_pasteuri_BAB3__.RAST.CDS.1660
   MetaNetX MNXR19981

29. L-cysteinylglycine transport via ABC system
   ATP [cytosol] + L-cysteinylglycine [extracellular space] + H2O [cytosol] → ADP [cytosol] + L-cysteinylglycine [cytosol] + H+ [cytosol] + phosphate [cytosol]
   Genes: (Staphylococcus_pasteuri_BAB3__.RAST.CDS.2113 or Staphylococcus_pasteuri_BAB3__.RAST.CDS.608) or Staphylococcus_pasteuri_BAB3__.RAST.CDS.606 or Staphylococcus_pasteuri_BAB3__.RAST.CDS.607 or Staphylococcus_pasteuri_BAB3__.RAST.CDS.2127 or (Staphylococcus_pasteuri_BAB3__.RAST.CDS.609 or Staphylococcus_pasteuri_BAB3__.RAST.CDS.1404 or Staphylococcus_pasteuri_BAB3__.RAST.CDS.2498)
   MetaNetX MNXR1130

30. choline transport via ABC system
   ATP [cytosol] + Choline [extracellular space] + H2O [cytosol] → ADP [cytosol] + Choline [cytosol] + H+ [cytosol] + phosphate [cytosol]
   Genes: (Staphylococcus_pasteuri_BAB3__.RAST.CDS.1752 and Staphylococcus_pasteuri_BAB3__.RAST.CDS.1751 and Staphylococcus_pasteuri_BAB3__.RAST.CDS.1750 and Staphylococcus_pasteuri_BAB3__.RAST.CDS.1753) or Staphylococcus_pasteuri_BAB3__.RAST.CDS.431
   MetaNetX MNXR1145

31. choline transport via proton symport, reversible
   Choline [extracellular space] + H+ [extracellular space] ⇌ Choline [cytosol] + H+ [cytosol]
   Genes: Staphylococcus_pasteuri_BAB3__.RAST.CDS.1590
   MetaNetX MNXR1146

32. Choline ABC transport
   ATP [cytosol] + Choline sulfate [extracellular space] + H2O [cytosol] → ADP [cytosol] + Choline sulfate [cytosol] + H+ [cytosol] + phosphate [cytosol]
   Genes: Staphylococcus_pasteuri_BAB3__.RAST.CDS.1752 and Staphylococcus_pasteuri_BAB3__.RAST.CDS.1751 and Staphylococcus_pasteuri_BAB3__.RAST.CDS.1750 and Staphylococcus_pasteuri_BAB3__.RAST.CDS.1753
   MetaNetX MNXR1157

33. CO2 Transporter via Diffusion
   CO2 [extracellular space] ⇌ CO2 [cytosol]
   MetaNetX MNXR96810

34. cobalt transport in/out via permease (no H+)
   Co2+ [cytosol] ⇌ Co2+ [extracellular space]
   Genes: Staphylococcus_pasteuri_BAB3__.RAST.CDS.1858 or Staphylococcus_pasteuri_BAB3__.RAST.CDS.1814
   MetaNetX MNXR82021

35. L-carnitine transport via ABC system
   ATP [cytosol] + L-Carnitine [extracellular space] + H2O [cytosol] → ADP [cytosol] + L-Carnitine [cytosol] + H+ [cytosol] + phosphate [cytosol]
   Genes: Staphylococcus_pasteuri_BAB3__.RAST.CDS.1750 and Staphylococcus_pasteuri_BAB3__.RAST.CDS.1751 and Staphylococcus_pasteuri_BAB3__.RAST.CDS.1752 and Staphylococcus_pasteuri_BAB3__.RAST.CDS.1753
   MetaNetX MNXR93923

36. Crotono-betaine ABC transport
   ATP [cytosol] + crotonobetaine [extracellular space] + H2O [cytosol] → ADP [cytosol] + crotonobetaine [cytosol] + H+ [cytosol] + phosphate [cytosol]
   Genes: Staphylococcus_pasteuri_BAB3__.RAST.CDS.430 and unknown genes
   MetaNetX MNXR1315

37. Cytidine Transport in via Proton Symport, Reversible
   Cytidine [extracellular space] + H+ [extracellular space] ⇌ Cytidine [cytosol] + H+ [cytosol]
   Genes: Staphylococcus_pasteuri_BAB3__.RAST.CDS.155
   MetaNetX MNXR1379

38. diacetyl transport out via proton antiport
   Diacetyl [cytosol] + H+ [extracellular space] → Diacetyl [extracellular space] + H+ [cytosol]

39. deoxyadenosine transport in via proton symport reversible
   2-deoxyadenosine [extracellular space] + H+ [extracellular space] ⇌ 2-deoxyadenosine [cytosol] + H+ [cytosol]
   Genes: Staphylococcus_pasteuri_BAB3__.RAST.CDS.155 and unknown gene
   MetaNetX MNXR1406

40. D-Alanine Transport via Proton Symport
   D-alanine [extracellular space] + H+ [extracellular space] ⇌ D-alanine [cytosol] + H+ [cytosol]
   Genes: (Staphylococcus_pasteuri_BAB3__.RAST.CDS.1764 or Staphylococcus_pasteuri_BAB3__.RAST.CDS.1273 or Staphylococcus_pasteuri_BAB3__.RAST.CDS.1647) or Staphylococcus_pasteuri_BAB3__.RAST.CDS.952 or ((Staphylococcus_pasteuri_BAB3__.RAST.CDS.1764 or Staphylococcus_pasteuri_BAB3__.RAST.CDS.1273 or Staphylococcus_pasteuri_BAB3__.RAST.CDS.1647) and unknown gene)
   MetaNetX MNXR97135

41. deoxycytidine transport in via proton symport reversible
   Deoxycytidine [extracellular space] + H+ [extracellular space] ⇌ Deoxycytidine [cytosol] + H+ [cytosol]
   Genes: Staphylococcus_pasteuri_BAB3__.RAST.CDS.155
   MetaNetX MNXR1480

42. Fatty acid (dodecanoate) transport via facilitated irreversible diffusion
   laurate [extracellular space] ⇌ laurate [cytosol]
   MetaNetX MNXR1481

43. deoxyguanosine transport in via proton symport
   Deoxyguanosine [extracellular space] + H+ [extracellular space] → Deoxyguanosine [cytosol] + H+ [cytosol]
   Genes: Staphylococcus_pasteuri_BAB3__.RAST.CDS.155
   MetaNetX MNXR1529

44. deoxyinosine transport in via proton symport
   Deoxyinosine [extracellular space] + H+ [extracellular space] → Deoxyinosine [cytosol] + H+ [cytosol]
   Genes: Staphylococcus_pasteuri_BAB3__.RAST.CDS.155
   MetaNetX MNXR1603

45. Deoxyribose transport via ABC system
   ATP [cytosol] + 2-deoxy-D-ribose [extracellular space] + H2O [cytosol] → ADP [cytosol] + 2-deoxy-D-ribose [cytosol] + H+ [cytosol] + phosphate [cytosol]
   Genes: unknown genes and Staphylococcus_pasteuri_BAB3__.RAST.CDS.2138
   MetaNetX MNXR53371

46. d_Serine transport via proton symport
   H+ [extracellular space] + D-serine [extracellular space] ⇌ H+ [cytosol] + D-serine [cytosol]
   Genes: Staphylococcus_pasteuri_BAB3__.RAST.CDS.1764 or Staphylococcus_pasteuri_BAB3__.RAST.CDS.1273 or Staphylococcus_pasteuri_BAB3__.RAST.CDS.1647
   MetaNetX MNXR1803

47. deoxyuridine transport in via proton symport
   Deoxyuridine [extracellular space] + H+ [extracellular space] → Deoxyuridine [cytosol] + H+ [cytosol]
   Genes: Staphylococcus_pasteuri_BAB3__.RAST.CDS.155
   MetaNetX MNXR1815

48. D-Lactate Transport via Proton Symport
   H+ [extracellular space] + D-lactate [extracellular space] ⇌ H+ [cytosol] + D-lactate [cytosol]
   MetaNetX MNXR97838

49. iron (II) transport via ABC system
   ATP [cytosol] + Fe2+ [extracellular space] + H2O [cytosol] → ADP [cytosol] + Fe2+ [cytosol] + H+ [cytosol] + phosphate [cytosol]
   MetaNetX MNXR2211

50. iron (III) transport via ABC system, EC 3.6.3.30
   ATP [cytosol] + Fe3+ [extracellular space] + H2O [cytosol] → ADP [cytosol] + Fe3+ [cytosol] + H+ [cytosol] + phosphate [cytosol]
   MetaNetX MNXR2227

51. iron III transport
   Fe3+ [extracellular space] → Fe3+ [cytosol]
   Genes: Staphylococcus_pasteuri_BAB3__.RAST.CDS.1830 and Staphylococcus_pasteuri_BAB3__.RAST.CDS.1831
   MetaNetX MNXR2228

52. Ferrichrome transport via ABC module
   ATP [cytosol] + Ferrichrome [extracellular space] + H2O [cytosol] → ADP [cytosol] + Ferrichrome [cytosol] + H+ [cytosol] + phosphate [cytosol]
   Genes: ((Staphylococcus_pasteuri_BAB3__.RAST.CDS.441 or Staphylococcus_pasteuri_BAB3__.RAST.CDS.442) and Staphylococcus_pasteuri_BAB3__.RAST.CDS.443 and Staphylococcus_pasteuri_BAB3__.RAST.CDS.444) or (Staphylococcus_pasteuri_BAB3__.RAST.CDS.360 and unknown genes or (Staphylococcus_pasteuri_BAB3__.RAST.CDS.2026 and Staphylococcus_pasteuri_BAB3__.RAST.CDS.2025) or Staphylococcus_pasteuri_BAB3__.RAST.CDS.2024
   MetaNetX MNXR2233

53. iron (III) dicitrate transport via ABC system
   ATP [cytosol] + 2 Citrate [extracellular space] + Fe3+ [extracellular space] + H2O [cytosol] → ADP [cytosol] + 2 Citrate [cytosol] + Fe3+ [cytosol] + H+ [cytosol] + phosphate [cytosol]
   Genes: Staphylococcus_pasteuri_BAB3__.RAST.CDS.323
   MetaNetX MNXR2236

54. formate transport in via proton symport
   Formate [extracellular space] + H+ [extracellular space] ⇌ Formate [cytosol] + H+ [cytosol]
   Genes: Staphylococcus_pasteuri_BAB3__.RAST.CDS.1787
   MetaNetX MNXR2278

55. D-fructose transport via PEP:Pyr PTS
   D-Fructose [extracellular space] + Phosphoenolpyruvate [cytosol] → D-Fructose 1-phosphate [cytosol] + Pyruvate [cytosol]
   Genes: Staphylococcus_pasteuri_BAB3__.RAST.CDS.694 and Staphylococcus_pasteuri_BAB3__.RAST.CDS.411 and unknown gene and Staphylococcus_pasteuri_BAB3__.RAST.CDS.411 and Staphylococcus_pasteuri_BAB3__.RAST.CDS.411
   MetaNetX MNXR82881

56. Galactitol transport via PEP:Pyr PTS
   galactitol [extracellular space] + Phosphoenolpyruvate [cytosol] → Galactitol 1-phosphate [cytosol] + Pyruvate [cytosol]
   Genes: unknown genes and Staphylococcus_pasteuri_BAB3__.RAST.CDS.694 and unknown genes
   MetaNetX MNXR2532

57. D-glucosamine transport via PEP:Pyr PTS
   D-Glucosamine [extracellular space] + Phosphoenolpyruvate [cytosol] → D-Glucosamine 6-phosphate [cytosol] + Pyruvate [cytosol]
   Genes: unknown gene and Staphylococcus_pasteuri_BAB3__.RAST.CDS.694
   MetaNetX MNXR2545

58. gbbtn[c] ABC transport
   ATP [cytosol] + gamma-butyrobetaine [extracellular space] + H2O [cytosol] → ADP [cytosol] + gamma-butyrobetaine [cytosol] + H+ [cytosol] + phosphate [cytosol]
   Genes: unknown gene and Staphylococcus_pasteuri_BAB3__.RAST.CDS.430 and unknown gene
   MetaNetX MNXR93926

59. Glycoaldehydye reversible transport
   glycolaldehyde [extracellular space] ⇌ glycolaldehyde [cytosol]
   MetaNetX MNXR2566

60. D-gluconate transport via proton symport, reversible
   D-gluconate [extracellular space] + H+ [extracellular space] ⇌ D-gluconate [cytosol] + H+ [cytosol]
   Genes: Staphylococcus_pasteuri_BAB3__.RAST.CDS.1715
   MetaNetX MNXR2667

61. D-glucose transport via ABC system, EC 3.6.3.17
   ATP [cytosol] + D-glucose [extracellular space] + H2O [cytosol] → ADP [cytosol] + D-glucose [cytosol] + H+ [cytosol] + phosphate [cytosol]
   MetaNetX MNXR93922

62. D-glucose transport via PEP:Pyr PTS
   D-glucose [extracellular space] + Phosphoenolpyruvate [cytosol] → D-Glucose 6-phosphate [cytosol] + Pyruvate [cytosol]
   Genes: ((Staphylococcus_pasteuri_BAB3__.RAST.CDS.1024 or Staphylococcus_pasteuri_BAB3__.RAST.CDS.1676) and Staphylococcus_pasteuri_BAB3__.RAST.CDS.1676 and Staphylococcus_pasteuri_BAB3__.RAST.CDS.1676) or (unknown gene and Staphylococcus_pasteuri_BAB3__.RAST.CDS.1676 and Staphylococcus_pasteuri_BAB3__.RAST.CDS.694 and (Staphylococcus_pasteuri_BAB3__.RAST.CDS.1024 or Staphylococcus_pasteuri_BAB3__.RAST.CDS.1676) and Staphylococcus_pasteuri_BAB3__.RAST.CDS.1676)
   MetaNetX MNXR93928

63. L-glutamine transport via ABC system, EC 3.6.3.21
   ATP [cytosol] + L-glutamine [extracellular space] + H2O [cytosol] → ADP [cytosol] + L-glutamine [cytosol] + H+ [cytosol] + phosphate [cytosol]
   Genes: Staphylococcus_pasteuri_BAB3__.RAST.CDS.1397 and unknown genes
   MetaNetX MNXR2704

64. L-glutamate transport via ABC system, EC 3.6.3.21
   ATP [cytosol] + L-glutamate [extracellular space] + H2O [cytosol] → ADP [cytosol] + L-glutamate [cytosol] + H+ [cytosol] + phosphate [cytosol]
   Genes: Staphylococcus_pasteuri_BAB3__.RAST.CDS.1398
   MetaNetX MNXR39726

65. L-glutamate transport via proton symport, reversible
   L-glutamate [extracellular space] + H+ [extracellular space] ⇌ L-glutamate [cytosol] + H+ [cytosol]
   Genes: Staphylococcus_pasteuri_BAB3__.RAST.CDS.1807
   MetaNetX MNXR31615

66. Glycyl-L-asparagine transport via ABC system
   ATP [cytosol] + Glycyl-L-asparagine [extracellular space] + H2O [cytosol] → ADP [cytosol] + Glycyl-L-asparagine [cytosol] + H+ [cytosol] + phosphate [cytosol]
   Genes: (Staphylococcus_pasteuri_BAB3__.RAST.CDS.2113 or Staphylococcus_pasteuri_BAB3__.RAST.CDS.608) or Staphylococcus_pasteuri_BAB3__.RAST.CDS.606 or Staphylococcus_pasteuri_BAB3__.RAST.CDS.607 or Staphylococcus_pasteuri_BAB3__.RAST.CDS.2127 or (Staphylococcus_pasteuri_BAB3__.RAST.CDS.1404 or Staphylococcus_pasteuri_BAB3__.RAST.CDS.2498 or Staphylococcus_pasteuri_BAB3__.RAST.CDS.609)
   MetaNetX MNXR66738

67. Glycyl-L-aspartate transport via ABC system
   ATP [cytosol] + Glycyl-L-aspartate [extracellular space] + H2O [cytosol] → ADP [cytosol] + Glycyl-L-aspartate [cytosol] + H+ [cytosol] + phosphate [cytosol]
   Genes: (Staphylococcus_pasteuri_BAB3__.RAST.CDS.608 or Staphylococcus_pasteuri_BAB3__.RAST.CDS.2113) or Staphylococcus_pasteuri_BAB3__.RAST.CDS.606 or Staphylococcus_pasteuri_BAB3__.RAST.CDS.607 or Staphylococcus_pasteuri_BAB3__.RAST.CDS.2127 or (Staphylococcus_pasteuri_BAB3__.RAST.CDS.2498 or Staphylococcus_pasteuri_BAB3__.RAST.CDS.1404 or Staphylococcus_pasteuri_BAB3__.RAST.CDS.609)
   MetaNetX MNXR66732

68. Glycine betaine transport via ABC system
   ATP [cytosol] + glycine betaine [extracellular space] + H2O [cytosol] → ADP [cytosol] + glycine betaine [cytosol] + H+ [cytosol] + phosphate [cytosol]
   Genes: (Staphylococcus_pasteuri_BAB3__.RAST.CDS.430 and unknown genes or Staphylococcus_pasteuri_BAB3__.RAST.CDS.430
   MetaNetX MNXR2744

69. Glycine betaine transport via proton symport, reversible
   glycine betaine [extracellular space] + H+ [extracellular space] ⇌ glycine betaine [cytosol] + H+ [cytosol]
   Genes: Staphylococcus_pasteuri_BAB3__.RAST.CDS.945
   MetaNetX MNXR2745

70. Gly-Cys ABC transporter
   ATP [cytosol] + Gly-Cys [extracellular space] + H2O [cytosol] → ADP [cytosol] + Gly-Cys [cytosol] + H+ [cytosol] + phosphate [cytosol]
   Genes: (Staphylococcus_pasteuri_BAB3__.RAST.CDS.2113 or Staphylococcus_pasteuri_BAB3__.RAST.CDS.608) or Staphylococcus_pasteuri_BAB3__.RAST.CDS.606 or Staphylococcus_pasteuri_BAB3__.RAST.CDS.607 or Staphylococcus_pasteuri_BAB3__.RAST.CDS.2127 or (Staphylococcus_pasteuri_BAB3__.RAST.CDS.609 or Staphylococcus_pasteuri_BAB3__.RAST.CDS.1404 or Staphylococcus_pasteuri_BAB3__.RAST.CDS.2498)
   MetaNetX MNXR29608

71. Glycerol Transport via Channel
   Glycerol [cytosol] ⇌ Glycerol [extracellular space]
   Genes: Staphylococcus_pasteuri_BAB3__.RAST.CDS.898
   MetaNetX MNXR100343

72. Glycyl-L-glutamine transport via ABC system
   ATP [cytosol] + Glycyl-L-glutamine [extracellular space] + H2O [cytosol] → ADP [cytosol] + Glycyl-L-glutamine [cytosol] + H+ [cytosol] + phosphate [cytosol]
   Genes: (Staphylococcus_pasteuri_BAB3__.RAST.CDS.2113 or Staphylococcus_pasteuri_BAB3__.RAST.CDS.608) or Staphylococcus_pasteuri_BAB3__.RAST.CDS.606 or Staphylococcus_pasteuri_BAB3__.RAST.CDS.607 or Staphylococcus_pasteuri_BAB3__.RAST.CDS.2127 or (Staphylococcus_pasteuri_BAB3__.RAST.CDS.609 or Staphylococcus_pasteuri_BAB3__.RAST.CDS.1404 or Staphylococcus_pasteuri_BAB3__.RAST.CDS.2498)
   MetaNetX MNXR66739

73. Glycyl-L-glutamate transport via ABC system
   ATP [cytosol] + Glycyl-L-glutamate [extracellular space] + H2O [cytosol] → ADP [cytosol] + Glycyl-L-glutamate [cytosol] + H+ [cytosol] + phosphate [cytosol]
   Genes: (Staphylococcus_pasteuri_BAB3__.RAST.CDS.608 or Staphylococcus_pasteuri_BAB3__.RAST.CDS.2113) or Staphylococcus_pasteuri_BAB3__.RAST.CDS.606 or Staphylococcus_pasteuri_BAB3__.RAST.CDS.607 or Staphylococcus_pasteuri_BAB3__.RAST.CDS.2127 or (Staphylococcus_pasteuri_BAB3__.RAST.CDS.2498 or Staphylococcus_pasteuri_BAB3__.RAST.CDS.1404 or Staphylococcus_pasteuri_BAB3__.RAST.CDS.609)
   MetaNetX MNXR66729

Subsystem: Transport, extracellular